# Pentose phosphate pathway - Microbacterium hominis
KEGG pathway mhos00030
Organism: Microbacterium hominis (Prokaryotes > Bacteria > Actinomycetota > Microbacterium)
The steps and any description are KEGG's general ones. This genome's genes are matched to them by orthology.
Only part of this genome's gene assignments is listed here.
Class: Metabolism > Carbohydrate metabolism

Pentose phosphate pathway, non-oxidative phase, fructose-6P => ribose-5P (module M00007, complete in this genome)
Step 1: D-Fructose 6-phosphate + D-Glyceraldehyde 3-phosphate <=> D-Erythrose 4-phosphate + D-Xylulose 5-phosphate (R01067, EC 2.2.1.1). Catalysed by transketolase: CXR34_11440.
Step 2: D-Erythrose 4-phosphate + D-Fructose 6-phosphate <=> Sedoheptulose 7-phosphate + D-Glyceraldehyde 3-phosphate. Sedoheptulose 7-phosphate + D-Glyceraldehyde 3-phosphate <=> D-Erythrose 4-phosphate + D-Fructose 6-phosphate (R08575, EC 2.2.1.2). Catalysed by transaldolase: tal (CXR34_11445).
Step 3: Sedoheptulose 7-phosphate + D-Glyceraldehyde 3-phosphate <=> D-Ribose 5-phosphate + D-Xylulose 5-phosphate (R01641, EC 2.2.1.1). Catalysed by transketolase: CXR34_11440.
Step 4: D-Xylulose 5-phosphate <=> D-Ribulose 5-phosphate. D-Ribulose 5-phosphate <=> D-Xylulose 5-phosphate (R01529, EC 5.1.3.1). Catalysed by ribulose-phosphate 3-epimerase: rpe (CXR34_10975).
Step 5: D-Ribulose 5-phosphate <=> D-Ribose 5-phosphate. D-Ribose 5-phosphate <=> D-Ribulose 5-phosphate (R01056, EC 5.3.1.6). Catalysed by ribose 5-phosphate isomerase B: CXR34_02910, CXR34_09835.

Pentose phosphate pathway (Pentose phosphate cycle) (module M00004, partly present)
Step 1: beta-D-Glucose 6-phosphate => D-Glucono-1,5-lactone 6-phosphate. beta-D-Glucose 6-phosphate + NADP+ <=> D-Glucono-1,5-lactone 6-phosphate + NADPH + H+ (R02736, EC 1.1.1.363, 1.1.1.49). Catalysed by glucose-6-phosphate 1-dehydrogenase: CXR34_11455. Alternatively: beta-D-Glucose 6-phosphate + NAD+ <=> D-Glucono-1,5-lactone 6-phosphate + NADH + H+ (R10907, EC 1.1.1.363). Catalysed by glucose-6-phosphate 1-dehydrogenase: CXR34_11455.
Step 2: D-Glucono-1,5-lactone 6-phosphate => 6-Phospho-D-gluconate. D-Glucono-1,5-lactone 6-phosphate + H2O <=> 6-Phospho-D-gluconate (R02035, EC 3.1.1.31). Catalysed by 6-phosphogluconolactonase: pgl (CXR34_11465).
Step 3: 6-Phospho-D-gluconate => D-Ribulose 5-phosphate. Reaction R01528 or R10221.
Step 4: D-Ribulose 5-phosphate <=> D-Xylulose 5-phosphate. Reaction R01529 (rpe), as in step 4 of module M00007.
Step 5: From the product of step 3: D-Ribulose 5-phosphate <=> D-Ribose 5-phosphate. Reaction R01056 (CXR34_02910, CXR34_09835), as in step 5 of module M00007.
Step 6: D-Ribose 5-phosphate + D-Xylulose 5-phosphate <=> Sedoheptulose 7-phosphate + D-Glyceraldehyde 3-phosphate. Reaction R01641 (CXR34_11440), as in step 3 of module M00007.
Step 7: Sedoheptulose 7-phosphate + D-Glyceraldehyde 3-phosphate <=> D-Erythrose 4-phosphate + D-Fructose 6-phosphate. Reaction R08575 (tal), as in step 2 of module M00007.
Step 8: D-Erythrose 4-phosphate + D-Xylulose 5-phosphate <=> D-Fructose 6-phosphate + D-Glyceraldehyde 3-phosphate. Reaction R01067 (CXR34_11440), as in step 1 of module M00007.
Step 9: D-Fructose 6-phosphate <=> alpha-D-Glucose 6-phosphate. Reaction R13199.
Step 10: alpha-D-Glucose 6-phosphate <=> beta-D-Glucose 6-phosphate. Reaction R02739.

Further reactions
D-Xylulose 5-phosphate => D-Glyceraldehyde 3-phosphate. D-Xylulose 5-phosphate + Orthophosphate <=> Acetyl phosphate + D-Glyceraldehyde 3-phosphate + H2O (R01621, EC 4.1.2.9). Catalysed by xylulose-5-phosphate/fructose-6-phosphate phosphoketolase: CXR34_00960.
D-Fructose 1,6-bisphosphate => D-Fructose 6-phosphate. D-Fructose 1,6-bisphosphate + H2O <=> D-Fructose 6-phosphate + Orthophosphate (R00762, EC 3.1.3.11). Catalysed by fructose-1,6-bisphosphatase II: glpX (CXR34_07180).
D-Ribose <=> D-Ribose 5-phosphate. ATP + D-Ribose <=> ADP + D-Ribose 5-phosphate (R01051, EC 2.7.1.15). Catalysed by ribokinase: CXR34_01155.
alpha-D-Ribose 1-phosphate <=> D-Ribose 5-phosphate (R01057, EC 5.4.2.2). Catalysed by phosphoglucomutase: CXR34_03100.
Deoxyribose <=> 2-Deoxy-D-ribose 5-phosphate. 2-Deoxy-D-ribose 5-phosphate + ADP <=> Deoxyribose + ATP (R02750, EC 2.7.1.15). Catalysed by ribokinase: CXR34_01155.

Modules complete in this genome
Pentose phosphate pathway, non-oxidative phase, fructose-6P => ribose-5P (M00007)
